Organism: Acer truncatum
Source: MapMan bin assignment (PLAZA 5.0)

Genes assigned to this bin (2):
- Atru.chr13.1382
- Atru.chr13.1339

MapMan bin: Cell cycle organisation > mitosis and meiosis > sister chromatid separation > spindle assembly checkpoint machinery > mitotic checkpoint kinase (MPS1)
Identifier: 13.3.4.5.6
Parent bin: Cell cycle organisation > mitosis and meiosis > sister chromatid separation > spindle assembly checkpoint machinery
